Organism: Carica papaya
Source: PlantRegMap
Method: promoter scan with the factor's binding motif, no further support

Genes with the motif in their promoter (123):
evm.TU.contig_29864, evm.TU.contig_36046, evm.TU.contig_40695, evm.TU.contig_41296, evm.TU.contig_42388, evm.TU.contig_44017, evm.TU.contig_44236, evm.TU.contig_46350, evm.TU.supercontig_0.156, evm.TU.supercontig_0.45, evm.TU.supercontig_1.28, evm.TU.supercontig_10.116, evm.TU.supercontig_10.168, evm.TU.supercontig_101.1, evm.TU.supercontig_103.7, evm.TU.supercontig_107.89, evm.TU.supercontig_109.37, evm.TU.supercontig_11.100, evm.TU.supercontig_110.16, evm.TU.supercontig_110.32, evm.TU.supercontig_110.37, evm.TU.supercontig_112.55, evm.TU.supercontig_1141.1, evm.TU.supercontig_117.4, evm.TU.supercontig_118.22,
evm.TU.supercontig_118.24, evm.TU.supercontig_119.50, evm.TU.supercontig_120.10, evm.TU.supercontig_123.32, evm.TU.supercontig_13.120, evm.TU.supercontig_13.128, evm.TU.supercontig_13.136, evm.TU.supercontig_13.56, evm.TU.supercontig_13.90, evm.TU.supercontig_130.23, evm.TU.supercontig_131.42, evm.TU.supercontig_131.43, evm.TU.supercontig_139.50, evm.TU.supercontig_14.192, evm.TU.supercontig_14.214, evm.TU.supercontig_14.88, evm.TU.supercontig_142.18, evm.TU.supercontig_146.37, evm.TU.supercontig_148.28, evm.TU.supercontig_152.31, evm.TU.supercontig_16.119, evm.TU.supercontig_16.121, evm.TU.supercontig_16.123, evm.TU.supercontig_16.191, evm.TU.supercontig_16.72,
evm.TU.supercontig_164.10, evm.TU.supercontig_164.9, evm.TU.supercontig_170.33, evm.TU.supercontig_176.11, evm.TU.supercontig_177.14, evm.TU.supercontig_179.17, evm.TU.supercontig_18.155, evm.TU.supercontig_188.24, evm.TU.supercontig_189.15, evm.TU.supercontig_20.203, evm.TU.supercontig_203.4, evm.TU.supercontig_209.35, evm.TU.supercontig_21.114, evm.TU.supercontig_21.69, evm.TU.supercontig_217.23, evm.TU.supercontig_2180.1, evm.TU.supercontig_22.53, evm.TU.supercontig_22.85, evm.TU.supercontig_23.134, evm.TU.supercontig_26.7, evm.TU.supercontig_28.71, evm.TU.supercontig_286.3, evm.TU.supercontig_3.50, evm.TU.supercontig_32.2, evm.TU.supercontig_32.41,
evm.TU.supercontig_33.138, evm.TU.supercontig_3592.2, evm.TU.supercontig_36.122, evm.TU.supercontig_362.2, evm.TU.supercontig_379.2, evm.TU.supercontig_4.193, evm.TU.supercontig_4.28, evm.TU.supercontig_40.90, evm.TU.supercontig_42.97, evm.TU.supercontig_4200.1, evm.TU.supercontig_43.108, evm.TU.supercontig_437.4, evm.TU.supercontig_46.140, evm.TU.supercontig_46.78, evm.TU.supercontig_5.262, evm.TU.supercontig_5.300, evm.TU.supercontig_5.76, evm.TU.supercontig_50.72, evm.TU.supercontig_53.133, evm.TU.supercontig_55.10, evm.TU.supercontig_55.123, evm.TU.supercontig_58.84, evm.TU.supercontig_6.192, evm.TU.supercontig_6.239, evm.TU.supercontig_61.22,
evm.TU.supercontig_64.166, evm.TU.supercontig_65.97, evm.TU.supercontig_7.222, evm.TU.supercontig_7.43, evm.TU.supercontig_707.1, evm.TU.supercontig_76.37, evm.TU.supercontig_77.26, evm.TU.supercontig_79.25, evm.TU.supercontig_8.239, evm.TU.supercontig_801.1, evm.TU.supercontig_85.102, evm.TU.supercontig_86.44, evm.TU.supercontig_87.65, evm.TU.supercontig_87.93, evm.TU.supercontig_91.62, evm.TU.supercontig_92.80, evm.TU.supercontig_94.19, evm.TU.supercontig_94.27, evm.TU.supercontig_96.32, evm.TU.supercontig_99.37, evm.TU.supercontig_99.57, gevm.TU.contig_27218.3, gevm.TU.contig_28481.2

Regulon: evm.TU.supercontig_127.55 targets
